EMBL GEMs Desulfuribacillus alkaliarsenatis AHT28: Glycine and Serine Metabolism
Organism: Desulfuribacillus alkaliarsenatis AHT28
6 reactions and 10 genes.
The model file names no subsystems; reactions are grouped by the subsystem or pathway that their identifiers have in BiGG, VMH, KEGG or MetaCyc, so a group may be only a fragment of its pathway.

- ATP + (R)-Glycerate -> D-Glycerate 2-phosphate + ADP + H+ in the cytosol. Glycerate kinase (EC 2.7.1.31), encoded by WP_069642222.1.
- 3-Phospho-D-glycerate + NAD+ -> 3-Phosphohydroxypyruvate + H+ + NADH in the cytosol. Phosphoglycerate dehydrogenase (EC 1.1.1.95), encoded by WP_069641997.1 or WP_069642829.1.
- 3-Phosphohydroxypyruvate + L-Glutamate -> 2-Oxoglutarate + O-Phospho-L-serine in the cytosol. Phosphoserine transaminase (EC 2.6.1.52), encoded by WP_069643959.1.
- H2O + O-Phospho-L-serine -> Phosphate + L-Serine in the cytosol. Phosphoserine phosphatase (L-serine) (EC 3.1.3.3), encoded by WP_069641905.1 or WP_069642590.1 or WP_069643499.1.
- L-Serine + 5,6,7,8-Tetrahydrofolate <-> Glycine + H2O + 5,10-Methylenetetrahydrofolate in the cytosol. Glycine hydroxymethyltransferase, reversible (EC 2.1.2.1), encoded by WP_069643354.1.
- L-Serine -> Ammonium + Pyruvate in the cytosol. L-serine deaminase (EC 4.3.1.19), encoded by WP_069643619.1 or WP_084019100.1.

Genes: WP_069643354.1, WP_069642222.1, WP_069641997.1, WP_069642829.1, WP_069643959.1, WP_069641905.1, WP_069642590.1, WP_069643499.1, WP_069643619.1, WP_084019100.1